Phosphatidylglycerol biosynthesis in Alteromonas australica

Class: Phospholipid metabolism. Proteins placed by automatic annotation (unreviewed entries).

Sub-pathway: phosphatidylglycerol from CDP-diacylglycerol
Step 2 of 2: phosphatidylglycerophosphatase (EC 3.1.3.27). Genes: EP13_12530 (A0A075P0S8)
  a 1,2-diacyl-sn-glycero-3-phospho-(1'-sn-glycero-3'-phosphate) + H2O = a 1,2-diacyl-sn-glycero-3-phospho-(1'-sn-glycerol) + phosphate [RHEA:33751]
